Target: Hoxd11
Organism: Rattus norvegicus (translated from human by orthology)
Evidence: text mining, prediction, high-throughput screens or automatic expansion of pathway diagrams; not curated as such by hand
Identifier: A0A8I6AT90

Text-mined or predicted regulation:
1. Transcription factors without a cited paper, each regulates transcription of Hoxd11: A6JDG0, Esr2 [ReMap, DoRothEA confidence D]; Egr1, Hnf4a [PAZAR, DoRothEA confidence D]; Suz12, Tcf12 [ENCODE-proximal]